L-threonine biosynthesis in Zeimonas arvi

Class: Amino-acid biosynthesis. Proteins placed by automatic annotation (unreviewed entries).

Sub-pathway: L-threonine from L-aspartate
Step 1 of 5: aspartate kinase (EC 2.7.2.4). Genes: FHP08_04625 (A0A5C8P0Z6)
  L-aspartate + ATP = 4-phospho-L-aspartate + ADP [RHEA:23776]
Step 2 of 5: aspartate-semialdehyde dehydrogenase (EC 1.2.1.11). Genes: asd (FHP08_17350, A0A5C8NNX4)
  L-aspartate 4-semialdehyde + phosphate + NADP(+) = 4-phospho-L-aspartate + NADPH + H(+) [RHEA:24284]
Step 4 of 5: homoserine kinase (EC 2.7.1.39). Genes: thrB (FHP08_00660, A0A5C8P4J4)
  L-homoserine + ATP = O-phospho-L-homoserine + ADP + H(+) [RHEA:13985]

Not placed at a step:
Other members. Genes: FHP08_08450 (A0A5C8NYL6)
